Gut microbiome atlas model msp_0524, a genome-scale metabolic model of Mordavella sp. Marseille-P3756 (metagenomic species pangenome msp_0524): subsystems with one or two reactions
The model file names no subsystems; reactions are grouped by the subsystem or pathway that their identifiers have in BiGG, VMH, KEGG or MetaCyc, so a group may be only a fragment of its pathway.

(aminomethyl)phosphonate degradation
- H2O + PPi -> 2 Phosphate + 2 H+ in the cytosol. Pyrophosphate phosphohydrolase (EC 3.6.1.1), no gene assigned.

pyruvate fermentation to acetate and lactate I
- NAD + CoA + Pyruvate -> NADH + CO2 + Acetyl-CoA in the cytosol. pyruvate:NAD+ 2-oxidoreductase (CoA-acetylating) (EC 1.2.4.1, 1.8.1.4, 2.3.1.12, 1.2.1.51), no gene assigned.

Taurine and hypotaurine metabolism
- Phosphate + Acetyl-CoA + H+ <-> CoA + Acetylphosphate in the cytosol. Acetyl-CoA:orthophosphate acetyltransferase (EC 2.3.1.8), no gene assigned.
- ADP + Acetylphosphate -> ATP + Acetate + H+ in the cytosol. ATP:acetate phosphotransferase (EC 2.7.2.1, 2.7.2.15), no gene assigned.

superoxide radicals degradation
- 2 O2- -> O2 + H2O2 in the cytosol. Superoxide:superoxide oxidoreductase (EC 1.15.1.1), no gene assigned.

glucose and glucose-1-phosphate degradation
- H2O + Glucose-1-phosphate -> Phosphate + D-Glucose + H+ in the cytosol. D-Glucose-1-phosphate phosphohydrolase (EC 3.1.3.10), no gene assigned.

Lysine degradation
- L-Lysine + H+ -> CO2 + Cadaverine in the cytosol. L-Lysine carboxy-lyase (EC 4.1.1.18), no gene assigned.
- H2O + NAD + 4-Trimethylammoniobutanal -> NADH + 2 H+ + gamma-butyrobetaine in the cytosol. 4-Trimethylammoniobutanal:NAD+ 1-oxidoreductase (EC 1.2.1.3, 1.2.1.47), no gene assigned.

S-methyl-5-thio-alpha-D-ribose 1-phosphate degradation II
- MTTL + O-Acetyl-L-homoserine -> Acetate + L-Methionine + H+ in the cytosol. O-Acetyl-L-homoserine acetate-lyase (adding methanethiol) (EC 2.5.1.49, 4.2.99.10), no gene assigned.

Phosphonate and phosphinate metabolism
- Pyruvate + Ciliatine <-> L-Alanine + Phosphonoacetaldehyde in the cytosol. (2-Aminoethyl)phosphonate:pyruvate aminotransferase (EC 2.6.1.37), no gene assigned.
- H2O + Phosphonoacetaldehyde -> Phosphate + Acetaldehyde in the cytosol. 2-Phosphonoacetaldehyde phosphonohydrolase (EC 3.11.1.1), no gene assigned.

beta-Alanine metabolism
- H2O + NAD + 3-Aminopropanal -> NADH + 2 H+ + beta-Alanine in the cytosol. beta-Aminopropion aldehyde:NAD+ oxidoreductase (EC 1.2.1.3), no gene assigned.

glycerol degradation V
- Phosphoenolpyruvate + Glycerone -> Pyruvate + Glycerone-phosphate in the cytosol. Phosphoenolpyruvate:glycerone phosphotransferase (EC 2.7.1.121), no gene assigned.

choline-O-sulfate degradation
- H2O + Choline sulfate -> Sulfate + H+ + Choline in the cytosol. Choline sulfate sulfohydrolase (EC 3.1.6.6), no gene assigned.

Inositol phosphate metabolism
- H2O + Inositol 1-phosphate -> Phosphate + H+ + L-Inositol in the cytosol. myo-Inositol 1-phosphate phosphahydrolase (EC 3.1.3.25), no gene assigned.
- H2O + Inositol 4-phosphate -> Phosphate + H+ + L-Inositol in the cytosol. myo-Inositol 4-phosphate phosphahydrolase (EC 3.1.3.25), no gene assigned.

Synthesis and degradation of ketone bodies
- HMG-CoA <-> Acetyl-CoA + Acetoacetate in the cytosol. (S)-3-Hydroxy-3-methylglutaryl-CoA acetoacetate-lyase (EC 4.1.3.4), no gene assigned.

succinoglycan biosynthesis
- UDP-galactose + Undecaprenylphosphate <-> UMP + alpha-D-Galactosyl-diphosphoundecaprenol in the cytosol. UDP galactose:undecaprenyl-phosphate galactose phosphotransferase (EC 2.7.8.6), no gene assigned.

L-idonate degradation
- NADH + H+ + 5-Dehydrogluconate -> NAD + GLCN in the cytosol. D-Gluconate:NAD+ 5-oxidoreductase (EC 1.1.1.69), no gene assigned.
- NADPH + H+ + 5-Dehydrogluconate -> NADP + GLCN in the cytosol. D-Gluconate:NADP+ 5-oxidoreductase (EC 1.1.1.69), no gene assigned.

sedoheptulose bisphosphate bypass
- ATP + Sedoheptulose7-phosphate -> ADP + Sedoheptulose 1,7-bisphosphate in the cytosol. ATP:Sedoheptulose 7-phosphate 1-phosphotransferase (EC 2.7.1.11), no gene assigned.

L-lysine biosynthesis I
- Pyruvate + L-Aspartate4-semialdehyde -> 2 H2O + H+ + Dihydrodipicolinate in the cytosol. L-Aspartate-4-semialdehyde hydro-lyase (adding pyruvate and (EC 4.2.1.52), no gene assigned.

Ascorbate and aldarate metabolism
- 2 H2O + NAD + Glucurone -> NADH + 3 H+ + D-Glucarate in the cytosol. D-Glucuronolactone:NAD+ oxidoreductase (EC 1.2.1.3), no gene assigned.
- H2O + L-Galactose 1-phosphate -> Phosphate + H+ + L-Galactose in the cytosol. rxn07489 (EC 3.1.3.-), no gene assigned.

methylglyoxal degradation VI
- NADH + H+ + D-Lactaldehyde -> NAD + (R)-1,2-Propanediol in the cytosol. (R)-Propane-1,2-diol:NAD+ oxidoreductase (EC 1.1.1.77), no gene assigned.

superpathway of seleno-compound metabolism
- O-Acetyl-L-serine + Selenide <-> Acetate + H+ + Selenocysteine in the cytosol. O3-Acetyl-L-serine acetate-lyase (adding hydrogen sulfide) (EC 2.5.1.47), no gene assigned.

D-Arginine and D-ornithine metabolism
- H2O + NADP + 2,4-Diaminopentanoate <-> NADPH + NH3 + H+ + 2-Amino-4-oxopentanoate in the cytosol. D-threo-2,4-diaminopentanoate:NADP+ oxidoreductase(phosphorylating) (EC 1.2.1.12, 1.4.1.12), no gene assigned.

lactose degradation II
- H2O + 3-Ketolactose -> beta-D-Glucose + 3-Keto-beta-D-galactose in the cytosol. 3-Ketolactose galactohydrolase (EC 3.2.1.23), no gene assigned.

Phenylpropanoid biosynthesis
- H2O + beta-D-Glucosyl-2-coumarinate -> D-Glucose + 2-Coumarinate in the cytosol. beta-D-Glucosyl-2-coumarinate glucohydrolase (EC 3.2.1.21), no gene assigned.
- S-Adenosyl-L-methionine + 5-Hydroxyferuloyl-CoA <-> S-Adenosyl-homocysteine + H+ + Sinapoyl-CoA in the cytosol. S-adenosyl-L-methionine:caffeoyl-CoA 3-O-methyltransferase (EC 2.1.1.104), no gene assigned.

Polycyclic aromatic hydrocarbon degradation
- NAD + Phthalate-4,5-cis-dihydrodiol -> NADH + H+ + 4,5-Dihydroxyphthalate in the cytosol. cis-4,5-dihydroxycyclohexa-1(6),2-diene-1,2-dicarboxylate:NAD+ (EC 1.3.1.64), no gene assigned.

Chlorocyclohexane and chlorobenzene degradation
- H2O + Chloroacetic acid <-> H+ + Cl- + Glycolate in the cytosol. Chloroacetic acid halidohydrolase (EC 3.8.1.2, 3.8.1.3), no gene assigned.

poly(ribitol phosphate) wall teichoic acid biosynthesis I (B. subtilis)
- UDP-N-acetyl-D-mannosamine + Undecaprenyl diphospho N-acetyl-glucosamine <-> UDP + N-Acetyl-beta-D-mannosaminyl-1,4-N-acetyl-D- glucosaminyldiphosphoundecaprenol in the cytosol. UDP-N-acetyl-D-mannosamine:N-acetyl-beta-D- (EC 2.4.1.187), no gene assigned.

Butirosin and neomycin biosynthesis
- NADH + FMN + H+ -> NAD + FMNH2 in the cytosol. FMNH2:NAD+ oxidoreductase (EC 1.5.1.29), no gene assigned.
- NADPH + FMN + H+ -> NADP + FMNH2 in the cytosol. FMNH2:NADP+ oxidoreductase (EC 1.5.1.29), no gene assigned.

Limonene and pinene degradation
- H2O + NAD + Perillaldehyde -> NADH + 2 H+ + Perillic acid in the cytosol. Aldehyde:NAD+ oxidoreductase (EC 1.2.1.3), no gene assigned.

Biosynthesis of ansamycins
- ribose-5-phosphate + Aminofructose 6-phosphate -> Sedoheptulose7-phosphate + Iminoerythrose 4-phosphate in the cytosol. sedoheptulose-7-phosphate:D-glyceraldehyde-3-phosphate (EC 2.2.1.1), no gene assigned.

Biosynthesis of vancomycin group antibiotics
- FMN + (S)-4-Hydroxymandelate -> FMNH2 + 4-Hydroxybenzoylformate in the cytosol. rxn04482, no gene assigned.

Bisphenol degradation
- Acetate + Quinol -> H2O + 4-Hydroxyphenylacetate in the cytosol. aryl-ester hydrolase (EC 3.1.1.2), no gene assigned.

Naphthalene degradation
- NADH + H+ + 1-Naphthaldehyde -> NAD + 1-Naphthalenemethanol in the cytosol. alcohol:NAD+ oxidoreductase (EC 1.1.1.1), no gene assigned.
- NADH + H+ + 2-Naphthaldehyde -> NAD + (2-Naphthyl)methanol in the cytosol. alcohol:NAD+ oxidoreductase (EC 1.1.1.1), no gene assigned.

Metabolism of xenobiotics by cytochrome P450
- NADP + 1,2-Dihydronaphthalene-1,2-diol -> NADPH + H+ + 1,2-Naphthalenediol in the cytosol. 1,2-Dihydronaphthalene-1,2-diol dehydrogenase (EC 1.3.1.20), no gene assigned.

adenosylcobalamin biosynthesis II (aerobic)
- S-Adenosyl-homocysteine + H+ + Precorrin 2 -> S-Adenosyl-L-methionine + Precorrin 1 in the cytosol. S-adenosyl-L-methionine:precorrin-1 C-methyltransferase (EC 2.1.1.107), no gene assigned.
- S-Adenosyl-homocysteine + H+ + Precorrin 1 -> S-Adenosyl-L-methionine + UroporphyrinogenIII in the cytosol. S-adenosyl-L-methionine:uroporphyrinogen-III C-methyltransferase (EC 2.1.1.107), no gene assigned.

N-Glycan biosynthesis
- GDP-mannose + Dolichyl phosphate <-> GDP + Dolichyl phosphate D-mannose in the cytosol. GDPmannose:dolichyl-phosphate O-beta-D-mannosyltransferase (EC 2.4.1.83), no gene assigned.

S-adenosyl-L-methionine cycle I
- S-Ribosylhomocysteine -> Homocysteine + 4-5-dihydroxy-2-3-pentanedione in the cytosol. S-(5-deoxy-D-ribos-5-yl)-L-homocysteine homocysteine-lyase (EC 4.4.1.21), no gene assigned.

Ether lipid metabolism
- Acyl-CoA + 1-Alkyl-sn-glycero-3-phosphate -> CoA + 2-Acyl-1-alkyl-sn-glycero-3-phosphate in the cytosol. Acetyl-CoA:1-alkyl-sn-glycero-3-phosphate 2-O-acetyltransferase (EC 2.3.1.51), no gene assigned.

Lipopolysaccharide biosynthesis
- UDP-3-O-(beta-hydroxymyristoyl)-D-glucosamine + HMA -> H+ + UDP-2,3-bis(3-hydroxytetradecanoyl)glucosamine + ACP in the cytosol. UDP-3-O-(3-hydroxymyristoyl)glucosamine acyltransferase (EC 2.3.1.-), no gene assigned.

Glycosphingolipid biosynthesis - ganglio series
- H2O + GM2 -> N-Acetyl-D-chondrosamine + GM3 in the cytosol. N-Acetyl-D-galactosaminyl-(N-acetylneuraminyl)-D-galactosyl-D- (EC 3.2.1.52), no gene assigned.

UREA CYCLE
- 2 ATP + NH3 + H2CO3 -> 2 ADP + Phosphate + H+ + Carbamoylphosphate in the cytosol. rxn07456 (EC 6.3.5.5), no gene assigned.

vancomycin resistance I
- H2O + Ala-Ala <-> 2 D-Alanine in the cytosol. D-Ala-D-Ala dipeptidase (EC 3.4.13.22, 3.4.17.14), no gene assigned.

Styrene degradation
- NH3 + PACT -> 2 H2O + H+ + Benzyl cyanide in the cytosol. phenylacetonitrile aminohydrolase (EC 3.5.5.1), no gene assigned.

superpathway of cytosolic glycolysis (plants), pyruvate dehydrogenase and TCA cycle
- NAD + CoA + 2-Oxoglutarate -> NADH + CO2 + Succinyl-CoA in the cytosol. 2-Oxogluterate dehydrogenase (EC 1.2.4.2, 1.8.1.4, 2.3.1.61), no gene assigned.

superpathway of fatty acid biosynthesis II (plant)
- NADH + H+ + (2E)-Hexadecenoyl-[acp] -> NAD + Palmitoyl-ACP in the cytosol. enoyl-[acyl-carrier-protein] reductase (NADH) (n-C16:0) (EC 1.3.1.9), no gene assigned.

superpathway of branched chain amino acid biosynthesis
- NADPH + H+ + 2-Aceto-2-hydroxybutanoate -> NADP + 2,3-Dihydroxy-3-methylvalerate in the cytosol. ketol-acid reductoisomerase (2-Acetolactate) (EC 1.1.1.86), no gene assigned.

spermine and spermidine degradation I
- Acetyl-CoA + Spermidine -> CoA + H+ + N1-Acetylspermidine in the cytosol. Spermidine acetyltransferase (EC 2.3.1.57), no gene assigned.

superpathway of phospholipid biosynthesis I (bacteria)
- Glycerol-3-phosphate + strcoa -> CoA + 1-octadecanoyl-sn-glycerol 3-phosphate in the cytosol. stearoyl-glycerol-3-phosphate O-acyltransferase (EC 2.3.1.15), no gene assigned.

Drug metabolism - cytochrome P450
- H2O + Monoethylglycinexylidide <-> H+ + 2,6-DMA + N-Ethylglycine in the cytosol. Monoethylglycinexylidide amidohydrolase (EC 3.1.1.1), no gene assigned.

Primary bile acid biosynthesis
- NADPH + O2 + H+ + 3alpha,7alpha-Dihydroxy-5beta-cholestan-26-al <-> H2O + NADP + 3alpha,7alpha-Dihydroxy-5beta-cholestanate in the cytosol. 3alpha,7alpha-dihydroxy-5beta-cholestanate,NADPH:oxygenoxidoreductase (26-hydroxylating) (EC 1.14.13.15), no gene assigned.

sulfide oxidation III (persulfide dioxygenase)
- H2O + O2 + S-Sulfanylglutathione -> GSH + Sulfite in the cytosol. S-sulfanylglutathione:oxygen oxidoreductase (EC 1.13.11.18), no gene assigned.

ketogluconate metabolism
- NADP + L-Sorbosonate <-> NADPH + H+ + 2,5-diketo-D-gluconate in the cytosol. 2-dehydro-L-idonate:NADP+ 5-oxidoreductase (EC 1.1.1.274), no gene assigned.

ATP biosynthesis
- ADP [cytosol] + Phosphate [cytosol] + 4 H+ [extracellularC] -> H2O [cytosol] + ATP [cytosol] + 3 H+ [cytosol]. ATP synthase (four protons for one ATP) (periplasm) (EC 3.6.3.14, 7.1.2.2), no gene assigned.

L-leucine degradation I
- ADP + Phosphate + Isovaleryl-CoA -> ATP + CoA + Isovaleric acid in the cytosol. 4-Methyl-2-oxopentanoate:NAD+ oxidoreductase (EC 1.2.1.25), no gene assigned.